# Solute transport > carrier-mediated transport > nucleoside transporter (ENT)

Organism: Amborella trichopoda
Source: MapMan bin assignment (PLAZA 5.0)

Genes assigned to this bin (5):
- ATR0413G001
- ATR0582G055
- ATR1120G198
- ATR1132G098
- ATR1132G120

Identifier: 24.2.16
Parent bin: Solute transport > carrier-mediated transport
